MapMan bin: Phytohormone action > abscisic acid > conjugation and degradation > phaseic acid reductase *(CRL1/2)
Species: Solanum tuberosum
Database: MapMan bin assignment (Mercator4 v7, UniTato)
Identifier: 10.1.3.3
Parent bin: Phytohormone action > abscisic acid > conjugation and degradation

Genes assigned to this bin (1):
- Soltu.DM.04G038030
